Glycogen biosynthesis in Methylorubrum rhodinum

Class: Glycan biosynthesis. Proteins placed by automatic annotation (unreviewed entries).

Member: starch synthase (EC 2.4.1.21). Genes: glgA (HNR00_003633, A0A840ZPD8)
  [(1->4)-alpha-D-glucosyl](n) + ADP-alpha-D-glucose = [(1->4)-alpha-D-glucosyl](n+1) + ADP + H(+) [RHEA:18189]
Other members. Genes: glgB (HNR00_004413, A0A840ZNP2)
